Organism: Streptomyces benahoarensis. Proteins placed by automatic annotation (unreviewed entries).

Sub-pathway: L-histidine from 5-phospho-alpha-D-ribose 1-diphosphate
Step 1 of 9: ATP phosphoribosyltransferase (EC 2.4.2.17). Genes: hisG (FNZ23_20960, A0A553Z2A9)
  1-(5-phospho-beta-D-ribosyl)-ATP + diphosphate = 5-phospho-alpha-D-ribose 1-diphosphate + ATP [RHEA:18473]
Step 2 of 9: phosphoribosyl-ATP diphosphatase (EC 3.6.1.31). Genes: hisE (FNZ23_20965, A0A553Z2P0)
  1-(5-phospho-beta-D-ribosyl)-ATP + H2O = 1-(5-phospho-beta-D-ribosyl)-5'-AMP + diphosphate + H(+) [RHEA:22828]
Step 3 of 9: phosphoribosyl-AMP cyclohydrolase (EC 3.5.4.19); phosphoribosyl-ATP diphosphatase (EC 3.6.1.31). Genes: hisI (FNZ23_29310, A0A553XQM2)
  1-(5-phospho-beta-D-ribosyl)-5'-AMP + H2O = 1-(5-phospho-beta-D-ribosyl)-5-[(5-phospho-beta-D-ribosylamino)methylideneamino]imidazole-4-carboxamide [RHEA:20049]
  1-(5-phospho-beta-D-ribosyl)-ATP + H2O = 1-(5-phospho-beta-D-ribosyl)-5'-AMP + diphosphate + H(+) [RHEA:22828]
Step 4 of 9: 1-(5-phosphoribosyl)-5-[(5-phosphoribosylamino)methylideneamino]imidazole-4-carboxamide isomerase (EC 5.3.1.16); phosphoribosylanthranilate isomerase (EC 5.3.1.24). Genes: priA (FNZ23_13185, A0A553ZHW8)
  1-(5-phospho-beta-D-ribosyl)-5-[(5-phospho-beta-D-ribosylamino)methylideneamino]imidazole-4-carboxamide = 5-[(5-phospho-1-deoxy-D-ribulos-1-ylimino)methylamino]-1-(5-phospho-beta-D-ribosyl)imidazole-4-carboxamide [RHEA:15469]
  N-(5-phospho-beta-D-ribosyl)anthranilate = 1-(2-carboxyphenylamino)-1-deoxy-D-ribulose 5-phosphate [RHEA:21540]
Step 5 of 9: imidazole glycerol-phosphate synthase (EC 4.3.2.10). Genes: hisF (FNZ23_13175, A0A553ZHW2)
  5-[(5-phospho-1-deoxy-D-ribulos-1-ylimino)methylamino]-1-(5-phospho-beta-D-ribosyl)imidazole-4-carboxamide + L-glutamine = D-erythro-1-(imidazol-4-yl)glycerol 3-phosphate + 5-amino-1-(5-phospho-beta-D-ribosyl)imidazole-4-carboxamide + L-glutamate + H(+) [RHEA:24793]
Step 5 of 9: imidazole glycerol-phosphate synthase (EC 4.3.2.10); glutaminase (EC 3.5.1.2). Genes: hisH (FNZ23_13190, A0A553ZHZ3)
  5-[(5-phospho-1-deoxy-D-ribulos-1-ylimino)methylamino]-1-(5-phospho-beta-D-ribosyl)imidazole-4-carboxamide + L-glutamine = D-erythro-1-(imidazol-4-yl)glycerol 3-phosphate + 5-amino-1-(5-phospho-beta-D-ribosyl)imidazole-4-carboxamide + L-glutamate + H(+) [RHEA:24793]
  L-glutamine + H2O = L-glutamate + NH4(+) [RHEA:15889]
Step 6 of 9: imidazoleglycerol-phosphate dehydratase (EC 4.2.1.19). Genes: hisB (FNZ23_13195, A0A553ZI79)
  D-erythro-1-(imidazol-4-yl)glycerol 3-phosphate = 3-(imidazol-4-yl)-2-oxopropyl phosphate + H2O [RHEA:11040]
Step 7 of 9: histidinol-phosphate transaminase (EC 2.6.1.9). Genes: hisC (FNZ23_13200, A0A553ZI59)
  L-histidinol phosphate + 2-oxoglutarate = 3-(imidazol-4-yl)-2-oxopropyl phosphate + L-glutamate [RHEA:23744]
Step 8 of 9: histidinol-phosphatase (EC 3.1.3.15). Genes: hisN (FNZ23_07885, A0A553ZNC5)
  L-histidinol phosphate + H2O = L-histidinol + phosphate [RHEA:14465]
Step 9 of 9: histidinol dehydrogenase (EC 1.1.1.23). Genes: hisD (FNZ23_13205, A0A553ZHX3)
  L-histidinol + 2 NAD(+) + H2O = L-histidine + 2 NADH + 3 H(+) [RHEA:20641]

Pathway: L-histidine biosynthesis (amino-acid biosynthesis) in Streptomyces benahoarensis.
